Organism: Trifolium pratense
Source: MapMan bin assignment (PLAZA 5.0)

Genes assigned to this bin (4):
TPR.G21988, TPR.G12005, TPR.G16643, TPR.G16617

MapMan bin: Protein biosynthesis > ribosome biogenesis > large ribosomal subunit (LSU) > LSU processome > 60S ribosomal subunit cytoplasmic maturation > ribosome assembly factor (eIF6)
Identifier: 17.1.2.2.3.8
Parent bin: Protein biosynthesis > ribosome biogenesis > large ribosomal subunit (LSU) > LSU processome > 60S ribosomal subunit cytoplasmic maturation
